Metabolism of xenobiotics by cytochrome P450 - Alexandromys fortis (reed vole)
KEGG pathway mfot00980
Organism: Alexandromys fortis (reed vole) (Eukaryotes > Animals > Mammals > Rodents)
Genes are placed on KEGG's reference pathway by orthology. The organism may not use every step.
Class: Metabolism > Xenobiotics biodegradation and metabolism

Reactions:
Naphthalene => (1S,2R)-Naphthalene 1,2-oxide + (1R,2S)-Naphthalene 1,2-oxide. Naphthalene + NADPH + Oxygen + H+ <=> (1R,2S)-Naphthalene 1,2-oxide + NADP+ + H2O (R07000, EC 1.14.14.1, 1.14.14.-). Catalysed by cytochrome P450 family 1 subfamily A1: 126507531; cytochrome P450 family 1 subfamily A2: 126507532, 126507533, 126507534; cytochrome P450 family 2 subfamily E1: Cyp2e1 (126498260); cytochrome P450 family 2 subfamily F: 126492527; cytochrome P450 family 2 subfamily S1: Cyp2s1 (126494583).
(1R,2S)-Naphthalene 1,2-oxide => (1R)-Hydroxy-(2R)-glutathionyl-1,2-dihydronaphthalene. (1R,2S)-Naphthalene 1,2-oxide + Glutathione <=> (1R)-Hydroxy-(2R)-glutathionyl-1,2-dihydronaphthalene (R07002, EC 2.5.1.18). Catalysed by glutathione S-transferase: 126487880, 126487881, 126487883, 126487884, 126489682, 126491101, 126491187, 126491445, 126491866, 126491867, 126491868, 126491869, 126491870, Gstm3 (126491889), 126495752, 126496924, 126496940, 126496941, Mgst1 (126497282), 126499212, 126499222, Gstt4 (126499232), Mgst2 (126499310), 126501513, Gsto1 (126503400), Gsto2 (126504036), 126511192, Mgst3 (126511276); prostaglandin-H2 D-isomerase / glutathione transferase: Hpgds (126513776); glutathione S-transferase kappa 1: Gstk1 (126515101); glutathione S-transferase P: 126488776, 126498812, 126498898, 126500077, 126515453.
(1R,2S)-Naphthalene 1,2-oxide => 1,2-Dihydronaphthalene-1,2-diol. (1R,2S)-Naphthalene 1,2-oxide + H2O <=> 1,2-Dihydronaphthalene-1,2-diol (R07013, EC 3.3.2.9). Catalysed by microsomal epoxide hydrolase: 126502146, 126502147.
1,2-Dihydronaphthalene-1,2-diol => Naphthalene-1,2-diol. 1,2-Dihydronaphthalene-1,2-diol + NADP+ <=> Naphthalene-1,2-diol + NADPH + H+ (R07015, EC 1.3.1.20). Catalysed by dihydrodiol dehydrogenase / D-xylose 1-dehydrogenase (NADP): Dhdh (126488047); 20alpha/3alpha-hydroxysteroid dehydrogenase / dihydrodiol dehydrogenase: 126501693.
(1S,2R)-Naphthalene 1,2-oxide => (1R)-Glutathionyl-(2R)-hydroxy-1,2-dihydronaphthalene. (1S,2R)-Naphthalene 1,2-oxide + Glutathione <=> (1R)-Glutathionyl-(2R)-hydroxy-1,2-dihydronaphthalene (R07003, EC 2.5.1.18). Catalysed by glutathione S-transferase: 126487880, 126487881, 126487883, 126487884, 126489682, 126491101, 126491187, 126491445, 126491866, 126491867, 126491868, 126491869, 126491870, Gstm3, 126495752, 126496924, 126496940, 126496941, Mgst1, 126499212, 126499222, Gstt4, Mgst2, 126501513, Gsto1, Gsto2, 126511192, Mgst3; prostaglandin-H2 D-isomerase / glutathione transferase: Hpgds; glutathione S-transferase kappa 1: Gstk1; glutathione S-transferase P: 126488776, 126498812, 126498898, 126500077, 126515453.
(1S,2R)-Naphthalene 1,2-oxide => (1S)-Hydroxy-(2S)-glutathionyl-1,2-dihydronaphthalene. (1S,2R)-Naphthalene 1,2-oxide + Glutathione <=> (1S)-Hydroxy-(2S)-glutathionyl-1,2-dihydronaphthalene (R07004, EC 2.5.1.18). Catalysed by glutathione S-transferase: 126487880, 126487881, 126487883, 126487884, 126489682, 126491101, 126491187, 126491445, 126491866, 126491867, 126491868, 126491869, 126491870, Gstm3, 126495752, 126496924, 126496940, 126496941, Mgst1, 126499212, 126499222, Gstt4, Mgst2, 126501513, Gsto1, Gsto2, 126511192, Mgst3; prostaglandin-H2 D-isomerase / glutathione transferase: Hpgds; glutathione S-transferase kappa 1: Gstk1; glutathione S-transferase P: 126488776, 126498812, 126498898, 126500077, 126515453.
(1S,2R)-Naphthalene 1,2-oxide => 1,2-Dihydronaphthalene-1,2-diol. (1S,2R)-Naphthalene 1,2-oxide + H2O <=> 1,2-Dihydronaphthalene-1,2-diol (R07014, EC 3.3.2.9). Catalysed by microsomal epoxide hydrolase: 126502146, 126502147.
Naphthalene => (1S,2R)-Naphthalene 1,2-oxide + (1R,2S)-Naphthalene 1,2-oxide. Naphthalene + NADPH + Oxygen + H+ <=> (1S,2R)-Naphthalene 1,2-oxide + NADP+ + H2O (R07001, EC 1.14.14.1, 1.14.14.-). Catalysed by cytochrome P450 family 1 subfamily A1: 126507531; cytochrome P450 family 1 subfamily A2: 126507532, 126507533, 126507534; cytochrome P450 family 2 subfamily E1: Cyp2e1; cytochrome P450 family 2 subfamily F: 126492527; cytochrome P450 family 2 subfamily S1: Cyp2s1.
1-Nitronaphthalene => 1-Nitronaphthalene-5,6-oxide + 1-Nitronaphthalene-7,8-oxide. 1-Nitronaphthalene + NADPH + Oxygen + H+ <=> 1-Nitronaphthalene-7,8-oxide + NADP+ + H2O (R07021, EC 1.14.14.1, 1.14.14.-). Catalysed by cytochrome P450 family 1 subfamily A1: 126507531; cytochrome P450 family 1 subfamily A2: 126507532, 126507533, 126507534; cytochrome P450 family 2 subfamily E1: Cyp2e1.
1-Nitronaphthalene-7,8-oxide => 1-Nitro-7-hydroxy-8-glutathionyl-7,8-dihydronaphthalene. 1-Nitronaphthalene-7,8-oxide + Glutathione <=> 1-Nitro-7-hydroxy-8-glutathionyl-7,8-dihydronaphthalene (R07023, EC 2.5.1.18). Catalysed by glutathione S-transferase: 126487880, 126487881, 126487883, 126487884, 126489682, 126491101, 126491187, 126491445, 126491866, 126491867, 126491868, 126491869, 126491870, Gstm3, 126495752, 126496924, 126496940, 126496941, Mgst1, 126499212, 126499222, Gstt4, Mgst2, 126501513, Gsto1, Gsto2, 126511192, Mgst3; prostaglandin-H2 D-isomerase / glutathione transferase: Hpgds; glutathione S-transferase kappa 1: Gstk1; glutathione S-transferase P: 126488776, 126498812, 126498898, 126500077, 126515453.
1-Nitronaphthalene-7,8-oxide => 1-Nitro-7-glutathionyl-8-hydroxy-7,8-dihydronaphthalene. 1-Nitronaphthalene-7,8-oxide + Glutathione <=> 1-Nitro-7-glutathionyl-8-hydroxy-7,8-dihydronaphthalene (R07024, EC 2.5.1.18). Catalysed by glutathione S-transferase: 126487880, 126487881, 126487883, 126487884, 126489682, 126491101, 126491187, 126491445, 126491866, 126491867, 126491868, 126491869, 126491870, Gstm3, 126495752, 126496924, 126496940, 126496941, Mgst1, 126499212, 126499222, Gstt4, Mgst2, 126501513, Gsto1, Gsto2, 126511192, Mgst3; prostaglandin-H2 D-isomerase / glutathione transferase: Hpgds; glutathione S-transferase kappa 1: Gstk1; glutathione S-transferase P: 126488776, 126498812, 126498898, 126500077, 126515453.
1-Nitronaphthalene-5,6-oxide => 1-Nitro-5-hydroxy-6-glutathionyl-5,6-dihydronaphthalene. 1-Nitronaphthalene-5,6-oxide + Glutathione <=> 1-Nitro-5-hydroxy-6-glutathionyl-5,6-dihydronaphthalene (R07025, EC 2.5.1.18). Catalysed by glutathione S-transferase: 126487880, 126487881, 126487883, 126487884, 126489682, 126491101, 126491187, 126491445, 126491866, 126491867, 126491868, 126491869, 126491870, Gstm3, 126495752, 126496924, 126496940, 126496941, Mgst1, 126499212, 126499222, Gstt4, Mgst2, 126501513, Gsto1, Gsto2, 126511192, Mgst3; prostaglandin-H2 D-isomerase / glutathione transferase: Hpgds; glutathione S-transferase kappa 1: Gstk1; glutathione S-transferase P: 126488776, 126498812, 126498898, 126500077, 126515453.
1-Nitronaphthalene-5,6-oxide => 1-Nitro-5-glutathionyl-6-hydroxy-5,6-dihydronaphthalene. 1-Nitronaphthalene-5,6-oxide + Glutathione <=> 1-Nitro-5-glutathionyl-6-hydroxy-5,6-dihydronaphthalene (R07026, EC 2.5.1.18). Catalysed by glutathione S-transferase: 126487880, 126487881, 126487883, 126487884, 126489682, 126491101, 126491187, 126491445, 126491866, 126491867, 126491868, 126491869, 126491870, Gstm3, 126495752, 126496924, 126496940, 126496941, Mgst1, 126499212, 126499222, Gstt4, Mgst2, 126501513, Gsto1, Gsto2, 126511192, Mgst3; prostaglandin-H2 D-isomerase / glutathione transferase: Hpgds; glutathione S-transferase kappa 1: Gstk1; glutathione S-transferase P: 126488776, 126498812, 126498898, 126500077, 126515453.
1-Nitronaphthalene-5,6-oxide => 1-Nitro-5,6-dihydroxy-dihydronaphthalene. 1-Nitronaphthalene-5,6-oxide + H2O <=> 1-Nitro-5,6-dihydroxy-dihydronaphthalene (R07027, EC 3.3.2.9). Catalysed by microsomal epoxide hydrolase: 126502146, 126502147.
1-Nitronaphthalene => 1-Nitronaphthalene-5,6-oxide + 1-Nitronaphthalene-7,8-oxide. 1-Nitronaphthalene + NADPH + Oxygen + H+ <=> 1-Nitronaphthalene-5,6-oxide + NADP+ + H2O (R07022, EC 1.14.14.1, 1.14.14.-). Catalysed by cytochrome P450 family 1 subfamily A1: 126507531; cytochrome P450 family 1 subfamily A2: 126507532, 126507533, 126507534; cytochrome P450 family 2 subfamily E1: Cyp2e1.
Bromobenzene => Bromobenzene-3,4-oxide. Bromobenzene + NADPH + Oxygen + H+ <=> Bromobenzene-3,4-oxide + NADP+ + H2O (R07066, EC 1.14.14.-). Catalysed by cytochrome P450 family 2 subfamily E1: Cyp2e1.
Bromobenzene-3,4-oxide => 3,4-Dihydro-3-hydroxy-4-S-glutathionyl bromobenzene. Bromobenzene-3,4-oxide + Glutathione <=> 3,4-Dihydro-3-hydroxy-4-S-glutathionyl bromobenzene (R07069, EC 2.5.1.18). Catalysed by glutathione S-transferase: 126487880, 126487881, 126487883, 126487884, 126489682, 126491101, 126491187, 126491445, 126491866, 126491867, 126491868, 126491869, 126491870, Gstm3, 126495752, 126496924, 126496940, 126496941, Mgst1, 126499212, 126499222, Gstt4, Mgst2, 126501513, Gsto1, Gsto2, 126511192, Mgst3; prostaglandin-H2 D-isomerase / glutathione transferase: Hpgds; glutathione S-transferase kappa 1: Gstk1; glutathione S-transferase P: 126488776, 126498812, 126498898, 126500077, 126515453.
Bromobenzene-3,4-oxide => Bromobenzene-3,4-dihydrodiol. Bromobenzene-3,4-oxide + H2O <=> Bromobenzene-3,4-dihydrodiol (R07071, EC 3.3.2.9). Catalysed by microsomal epoxide hydrolase: 126502146, 126502147.
4-Bromophenol => 4-Bromophenol-2,3-epoxide. 4-Bromophenol + NADPH + Oxygen + H+ <=> 4-Bromophenol-2,3-epoxide + NADP+ + H2O (R07075, EC 1.14.14.-). Catalysed by cytochrome P450 family 2 subfamily E1: Cyp2e1.
Bromobenzene => Bromobenzene-2,3-oxide. Bromobenzene + NADPH + Oxygen + H+ <=> Bromobenzene-2,3-oxide + NADP+ + H2O (R07068, EC 1.14.14.-). Catalysed by cytochrome P450 family 2 subfamily E1: Cyp2e1.
Bromobenzene-2,3-oxide => 2,3-Dihydro-2-S-glutathionyl-3-hydroxy bromobenzene. Bromobenzene-2,3-oxide + Glutathione <=> 2,3-Dihydro-2-S-glutathionyl-3-hydroxy bromobenzene (R07070, EC 2.5.1.18). Catalysed by glutathione S-transferase: 126487880, 126487881, 126487883, 126487884, 126489682, 126491101, 126491187, 126491445, 126491866, 126491867, 126491868, 126491869, 126491870, Gstm3, 126495752, 126496924, 126496940, 126496941, Mgst1, 126499212, 126499222, Gstt4, Mgst2, 126501513, Gsto1, Gsto2, 126511192, Mgst3; prostaglandin-H2 D-isomerase / glutathione transferase: Hpgds; glutathione S-transferase kappa 1: Gstk1; glutathione S-transferase P: 126488776, 126498812, 126498898, 126500077, 126515453.
Bromobenzene-2,3-oxide => Bromobenzene-2,3-dihydrodiol. Bromobenzene-2,3-oxide + H2O <=> Bromobenzene-2,3-dihydrodiol (R07072, EC 3.3.2.9). Catalysed by microsomal epoxide hydrolase: 126502146, 126502147.
Benzo[a]pyrene => Benzo[a]pyrene-4,5-oxide + Benzo[a]pyrene-9,10-oxide + Benzo[a]pyrene-7,8-oxide. Benzo[a]pyrene + NADPH + Oxygen + H+ <=> Benzo[a]pyrene-9,10-oxide + NADP+ + H2O (R07079, EC 1.14.14.1). Catalysed by cytochrome P450 family 1 subfamily A1: 126507531; cytochrome P450 family 1 subfamily B1: Cyp1b1 (126514555).
Benzo[a]pyrene-7,8-oxide => Benzo[a]pyrene-7,8-dihydrodiol. Benzo[a]pyrene-7,8-oxide + H2O <=> Benzo[a]pyrene-7,8-dihydrodiol (R07082, EC 3.3.2.9). Catalysed by microsomal epoxide hydrolase: 126502146, 126502147.
Benzo[a]pyrene-7,8-dihydrodiol => 7,8-Dihydro-7-hydroxy-8-S-glutathionyl-benzo[a]pyrene. Benzo[a]pyrene-7,8-dihydrodiol + Glutathione <=> 7,8-Dihydro-7-hydroxy-8-S-glutathionyl-benzo[a]pyrene + H2O (R07084, EC 2.5.1.18). Catalysed by glutathione S-transferase: 126487880, 126487881, 126487883, 126487884, 126489682, 126491101, 126491187, 126491445, 126491866, 126491867, 126491868, 126491869, 126491870, Gstm3, 126495752, 126496924, 126496940, 126496941, Mgst1, 126499212, 126499222, Gstt4, Mgst2, 126501513, Gsto1, Gsto2, 126511192, Mgst3; prostaglandin-H2 D-isomerase / glutathione transferase: Hpgds; glutathione S-transferase kappa 1: Gstk1; glutathione S-transferase P: 126488776, 126498812, 126498898, 126500077, 126515453.
Benzo[a]pyrene-7,8-dihydrodiol => Benzo[a]pyrene-7,8-dihydrodiol-9,10-oxide. Benzo[a]pyrene-7,8-dihydrodiol + NADPH + Oxygen + H+ <=> Benzo[a]pyrene-7,8-dihydrodiol-9,10-oxide + NADP+ + H2O (R07085, EC 1.14.14.1). Catalysed by cytochrome P450 family 1 subfamily A1: 126507531; cytochrome P450 family 1 subfamily B1: Cyp1b1.
9-Hydroxybenzo[a]pyrene => 9-Hydroxybenzo[a]pyrene-4,5-oxide. 9-Hydroxybenzo[a]pyrene + NADPH + Oxygen + H+ <=> 9-Hydroxybenzo[a]pyrene-4,5-oxide + NADP+ + H2O (R07087, EC 1.14.14.1). Catalysed by cytochrome P450 family 1 subfamily A1: 126507531; cytochrome P450 family 1 subfamily B1: Cyp1b1.
Benzo[a]pyrene-4,5-oxide => 4,5-Dihydro-4-hydroxy-5-S-glutathionyl-benzo[a]pyrene. Benzo[a]pyrene-4,5-oxide + Glutathione <=> 4,5-Dihydro-4-hydroxy-5-S-glutathionyl-benzo[a]pyrene (R07083, EC 2.5.1.18). Catalysed by glutathione S-transferase: 126487880, 126487881, 126487883, 126487884, 126489682, 126491101, 126491187, 126491445, 126491866, 126491867, 126491868, 126491869, 126491870, Gstm3, 126495752, 126496924, 126496940, 126496941, Mgst1, 126499212, 126499222, Gstt4, Mgst2, 126501513, Gsto1, Gsto2, 126511192, Mgst3; prostaglandin-H2 D-isomerase / glutathione transferase: Hpgds; glutathione S-transferase kappa 1: Gstk1; glutathione S-transferase P: 126488776, 126498812, 126498898, 126500077, 126515453.
Benzo[a]pyrene => Benzo[a]pyrene-4,5-oxide + Benzo[a]pyrene-9,10-oxide + Benzo[a]pyrene-7,8-oxide. Benzo[a]pyrene + NADPH + Oxygen + H+ <=> Benzo[a]pyrene-7,8-oxide + NADP+ + H2O (R07080, EC 1.14.14.1). Catalysed by cytochrome P450 family 1 subfamily A1: 126507531; cytochrome P450 family 1 subfamily B1: Cyp1b1.
Benzo[a]pyrene => Benzo[a]pyrene-4,5-oxide + Benzo[a]pyrene-9,10-oxide + Benzo[a]pyrene-7,8-oxide. Benzo[a]pyrene + NADPH + Oxygen + H+ <=> Benzo[a]pyrene-4,5-oxide + NADP+ + H2O (R07081, EC 1.14.14.1). Catalysed by cytochrome P450 family 1 subfamily A1: 126507531; cytochrome P450 family 1 subfamily B1: Cyp1b1.
1,1-Dichloroethylene => 2,2-Dichloroacetaldehyde. 1,1-Dichloroethylene + NADPH + Oxygen + H+ <=> 2,2-Dichloroacetaldehyde + NADP+ + H2O (R07088, EC 1.14.14.-). Catalysed by cytochrome P450 family 2 subfamily E1: Cyp2e1.
2,2-Dichloroacetaldehyde => S-(2,2-Dichloro-1-hydroxy)ethyl glutathione. 2,2-Dichloroacetaldehyde + Glutathione <=> S-(2,2-Dichloro-1-hydroxy)ethyl glutathione (R07091, EC 2.5.1.18). Catalysed by glutathione S-transferase: 126487880, 126487881, 126487883, 126487884, 126489682, 126491101, 126491187, 126491445, 126491866, 126491867, 126491868, 126491869, 126491870, Gstm3, 126495752, 126496924, 126496940, 126496941, Mgst1, 126499212, 126499222, Gstt4, Mgst2, 126501513, Gsto1, Gsto2, 126511192, Mgst3; prostaglandin-H2 D-isomerase / glutathione transferase: Hpgds; glutathione S-transferase kappa 1: Gstk1; glutathione S-transferase P: 126488776, 126498812, 126498898, 126500077, 126515453.
1,1-Dichloroethylene => 1,1-Dichloroethylene epoxide. 1,1-Dichloroethylene + NADPH + Oxygen + H+ <=> 1,1-Dichloroethylene epoxide + NADP+ + H2O (R07089, EC 1.14.14.-). Catalysed by cytochrome P450 family 2 subfamily E1: Cyp2e1.
1,1-Dichloroethylene epoxide => 2-(S-Glutathionyl)acetyl chloride. 1,1-Dichloroethylene epoxide + Glutathione <=> 2-(S-Glutathionyl)acetyl chloride + Hydrochloric acid (R07092, EC 2.5.1.18). Catalysed by glutathione S-transferase: 126487880, 126487881, 126487883, 126487884, 126489682, 126491101, 126491187, 126491445, 126491866, 126491867, 126491868, 126491869, 126491870, Gstm3, 126495752, 126496924, 126496940, 126496941, Mgst1, 126499212, 126499222, Gstt4, Mgst2, 126501513, Gsto1, Gsto2, 126511192, Mgst3; prostaglandin-H2 D-isomerase / glutathione transferase: Hpgds; glutathione S-transferase kappa 1: Gstk1; glutathione S-transferase P: 126488776, 126498812, 126498898, 126500077, 126515453.
2-(S-Glutathionyl)acetyl chloride => 2-(S-Glutathionyl)acetyl glutathione. 2-(S-Glutathionyl)acetyl chloride + Glutathione <=> 2-(S-Glutathionyl)acetyl glutathione + Hydrochloric acid (R07094, EC 2.5.1.18). Catalysed by glutathione S-transferase: 126487880, 126487881, 126487883, 126487884, 126489682, 126491101, 126491187, 126491445, 126491866, 126491867, 126491868, 126491869, 126491870, Gstm3, 126495752, 126496924, 126496940, 126496941, Mgst1, 126499212, 126499222, Gstt4, Mgst2, 126501513, Gsto1, Gsto2, 126511192, Mgst3; prostaglandin-H2 D-isomerase / glutathione transferase: Hpgds; glutathione S-transferase kappa 1: Gstk1; glutathione S-transferase P: 126488776, 126498812, 126498898, 126500077, 126515453.
1,1-Dichloroethylene => Chloroacetyl chloride. 1,1-Dichloroethylene + NADPH + Oxygen + H+ <=> Chloroacetyl chloride + NADP+ + H2O (R07090, EC 1.14.14.-). Catalysed by cytochrome P450 family 2 subfamily E1: Cyp2e1.
Chloroacetyl chloride => S-(2-Chloroacetyl)glutathione. Chloroacetyl chloride + Glutathione <=> S-(2-Chloroacetyl)glutathione + Hydrochloric acid (R07093, EC 2.5.1.18). Catalysed by glutathione S-transferase: 126487880, 126487881, 126487883, 126487884, 126489682, 126491101, 126491187, 126491445, 126491866, 126491867, 126491868, 126491869, 126491870, Gstm3, 126495752, 126496924, 126496940, 126496941, Mgst1, 126499212, 126499222, Gstt4, Mgst2, 126501513, Gsto1, Gsto2, 126511192, Mgst3; prostaglandin-H2 D-isomerase / glutathione transferase: Hpgds; glutathione S-transferase kappa 1: Gstk1; glutathione S-transferase P: 126488776, 126498812, 126498898, 126500077, 126515453.
Trichloroethene => TCE epoxide. Trichloroethene + NADPH + Oxygen + H+ <=> TCE epoxide + NADP+ + H2O (R07098, EC 1.14.14.1, 1.14.14.-). Catalysed by cytochrome P450 family 1 subfamily A1: 126507531; cytochrome P450 family 1 subfamily A2: 126507532, 126507533, 126507534; cytochrome P450 family 2 subfamily E1: Cyp2e1.
Trichloroethene <=> Chloral. Trichloroethene + NADPH + Oxygen + H+ <=> Chloral + NADP+ + H2O (R07099, EC 1.14.14.1, 1.14.14.-). Catalysed by cytochrome P450 family 1 subfamily A1: 126507531; cytochrome P450 family 1 subfamily A2: 126507532, 126507533, 126507534; cytochrome P450 family 2 subfamily E1: Cyp2e1.
Chloral hydrate => Trichloroacetate. Chloral hydrate + NAD+ <=> Trichloroacetate + NADH + H+ (R07104, EC 1.2.1.5). Catalysed by aldehyde dehydrogenase (NAD(P)+): 126498443, 126498444, Aldh3b1 (126498624), Aldh3a1 (126514657).
Chloral hydrate => Trichloroethanol. Chloral hydrate + NADH + H+ <=> Trichloroethanol + NAD+ + H2O (R07105, EC 1.1.1.1). Catalysed by S-(hydroxymethyl)glutathione dehydrogenase / alcohol dehydrogenase: 126488347, 126512462; alcohol dehydrogenase 1/7: 126488345, 126491271, Adh7 (126491273), 126496003; alcohol dehydrogenase 6: 126488339; alcohol dehydrogenase 4: Adh4 (126488344).
Trichloroethanol <=> Trichloroethanol glucuronide. Trichloroethanol + UDP-glucuronate <=> Trichloroethanol glucuronide + UDP (R07106, EC 2.4.1.17). Catalysed by glucuronosyltransferase: 126489061, 126489062, 126489063, 126489064, 126489066, 126489067, 126489487, 126506227, 126506291, 126506292, 126506293, 126506294, 126506295, 126506298, 126506606, 126514270.
Trichloroethanol => Trichloroacetate. Trichloroethanol + 2 NADPH + 2 Oxygen + 2 H+ <=> Trichloroacetate + 2 NADP+ + 3 H2O (R07107, EC 1.14.14.-). Catalysed by cytochrome P450 family 2 subfamily E1: Cyp2e1.
Trichloroethene => S-(1,2-Dichlorovinyl)glutathione. Trichloroethene + Glutathione <=> S-(1,2-Dichlorovinyl)glutathione + Hydrochloric acid (R07100, EC 2.5.1.18). Catalysed by glutathione S-transferase: 126487880, 126487881, 126487883, 126487884, 126489682, 126491101, 126491187, 126491445, 126491866, 126491867, 126491868, 126491869, 126491870, Gstm3, 126495752, 126496924, 126496940, 126496941, Mgst1, 126499212, 126499222, Gstt4, Mgst2, 126501513, Gsto1, Gsto2, 126511192, Mgst3; prostaglandin-H2 D-isomerase / glutathione transferase: Hpgds; glutathione S-transferase kappa 1: Gstk1; glutathione S-transferase P: 126488776, 126498812, 126498898, 126500077, 126515453.
1,2-Dibromoethane => 2-Bromoacetaldehyde. 1,2-Dibromoethane + NADPH + Oxygen + H+ <=> 2-Bromoacetaldehyde + NADP+ + H2O + Hydrobromic acid (R07112, EC 1.14.14.-). Catalysed by cytochrome P450 family 2 subfamily E1: Cyp2e1.
2-Bromoacetaldehyde => S-(Formylmethyl)glutathione. 2-Bromoacetaldehyde + Glutathione <=> S-(Formylmethyl)glutathione + Hydrobromic acid (R07116, EC 2.5.1.18). Catalysed by glutathione S-transferase: 126487880, 126487881, 126487883, 126487884, 126489682, 126491101, 126491187, 126491445, 126491866, 126491867, 126491868, 126491869, 126491870, Gstm3, 126495752, 126496924, 126496940, 126496941, Mgst1, 126499212, 126499222, Gstt4, Mgst2, 126501513, Gsto1, Gsto2, 126511192, Mgst3; prostaglandin-H2 D-isomerase / glutathione transferase: Hpgds; glutathione S-transferase kappa 1: Gstk1; glutathione S-transferase P: 126488776, 126498812, 126498898, 126500077, 126515453.
1,2-Dibromoethane => Glutathione episulfonium ion. 1,2-Dibromoethane + Glutathione + H+ <=> Glutathione episulfonium ion + 2 Hydrobromic acid (R07113, EC 2.5.1.18). Catalysed by glutathione S-transferase: 126487880, 126487881, 126487883, 126487884, 126489682, 126491101, 126491187, 126491445, 126491866, 126491867, 126491868, 126491869, 126491870, Gstm3, 126495752, 126496924, 126496940, 126496941, Mgst1, 126499212, 126499222, Gstt4, Mgst2, 126501513, Gsto1, Gsto2, 126511192, Mgst3; prostaglandin-H2 D-isomerase / glutathione transferase: Hpgds; glutathione S-transferase kappa 1: Gstk1; glutathione S-transferase P: 126488776, 126498812, 126498898, 126500077, 126515453.
Aflatoxin B1 => Aflatoxin M1. Aflatoxin B1 + Oxygen + NADPH + H+ <=> Aflatoxin M1 + H2O + NADP+ (R09405, EC 1.14.14.1). Catalysed by cytochrome P450 family 1 subfamily A2: 126507532, 126507533, 126507534.
Aflatoxin B1 => Aflatoxin B1-endo-8,9-epoxide. Aflatoxin B1 + Oxygen + NADPH + H+ <=> Aflatoxin B1-endo-8,9-epoxide + H2O + NADP+ (R09407, EC 1.14.14.1). Catalysed by cytochrome P450 family 1 subfamily A2: 126507532, 126507533, 126507534.
Aflatoxin B1 => Aflatoxin B1-exo-8,9-epoxide. Aflatoxin B1 + Oxygen + NADPH + H+ <=> Aflatoxin B1-exo-8,9-epoxide + H2O + NADP+ (R09408, EC 1.14.14.1). Catalysed by cytochrome P450 family 1 subfamily A2: 126507532, 126507533, 126507534.
Aflatoxin B1-exo-8,9-epoxide => Aflatoxin B1exo-8,9-epoxide-GSH. Aflatoxin B1-exo-8,9-epoxide + Glutathione <=> Aflatoxin B1exo-8,9-epoxide-GSH (R09409, EC 2.5.1.18). Catalysed by glutathione S-transferase: 126487880, 126487881, 126487883, 126487884, 126489682, 126491101, 126491187, 126491445, 126491866, 126491867, 126491868, 126491869, 126491870, Gstm3, 126495752, 126496924, 126496940, 126496941, Mgst1, 126499212, 126499222, Gstt4, Mgst2, 126501513, Gsto1, Gsto2, 126511192, Mgst3; prostaglandin-H2 D-isomerase / glutathione transferase: Hpgds; glutathione S-transferase kappa 1: Gstk1; glutathione S-transferase P: 126488776, 126498812, 126498898, 126500077, 126515453.
Aflatoxin B1-exo-8,9-epoxide => Aflatoxin B1 diol. Aflatoxin B1-exo-8,9-epoxide + H2O <=> Aflatoxin B1 diol (R09410, EC 3.3.2.9). Catalysed by microsomal epoxide hydrolase: 126502146, 126502147.
7,12-Dimethylbenz[a]anthracene => 1a,11b-Dihydro-4,9-dimethylbenz[a]anthra[3,4-b]oxirene. 7,12-Dimethylbenz[a]anthracene + Oxygen + NADPH + H+ <=> 1a,11b-Dihydro-4,9-dimethylbenz[a]anthra[3,4-b]oxirene + H2O + NADP+ (R09416, EC 1.14.14.1). Catalysed by cytochrome P450 family 1 subfamily B1: Cyp1b1.
1a,11b-Dihydro-4,9-dimethylbenz[a]anthra[3,4-b]oxirene => trans-3,4-Dihydro-3,4-dihydroxy-7,12-dimethylbenz[a]anthracene. 1a,11b-Dihydro-4,9-dimethylbenz[a]anthra[3,4-b]oxirene + H2O <=> trans-3,4-Dihydro-3,4-dihydroxy-7,12-dimethylbenz[a]anthracene (R09417, EC 3.3.2.9). Catalysed by microsomal epoxide hydrolase: 126502146, 126502147.
trans-3,4-Dihydro-3,4-dihydroxy-7,12-dimethylbenz[a]anthracene => (1aalpha,2beta,3alpha,11calpha)-1a,2,3,11c-Tetrahydro-6,11-dimethylbenzo[6,7]phenanthro[3,4-b]oxirene-2,3-diol. trans-3,4-Dihydro-3,4-dihydroxy-7,12-dimethylbenz[a]anthracene + Oxygen + NADPH + H+ <=> (1aalpha,2beta,3alpha,11calpha)-1a,2,3,11c-Tetrahydro-6,11-dimethylbenzo[6,7]phenanthro[3,4-b]oxirene-2,3-diol + H2O + NADP+ (R09418, EC 1.14.14.1). Catalysed by cytochrome P450 family 1 subfamily A1: 126507531; cytochrome P450 family 1 subfamily B1: Cyp1b1.
4-(N-Nitrosomethylamino)-1-(3-pyridyl)-1-butanone => 4-(Methylnitrosamino)-1-(3-pyridyl)-1-butanol. 4-(N-Nitrosomethylamino)-1-(3-pyridyl)-1-butanone + NADPH + H+ <=> 4-(Methylnitrosamino)-1-(3-pyridyl)-1-butanol + NADP+ (R09420, EC 1.1.1.146, 1.1.1.184, 1.3.1.20). Catalysed by carbonyl reductase 1: 126513574, 126513575, 126513576; carbonyl reductase 2: 126500478, 126500508; carbonyl reductase 3: Cbr3 (126513593); 20alpha/3alpha-hydroxysteroid dehydrogenase / dihydrodiol dehydrogenase: 126501693; corticosteroid 11-beta-dehydrogenase isozyme 1: Hsd11b1 (126505406).
Links 4-(Methylnitrosamino)-1-(3-pyridyl)-1-butanol and 4-(Methylnitrosamino)-1-(3-pyridyl)-1-butanol glucuronide. 4-(Methylnitrosamino)-1-(3-pyridyl)-1-butanol + UDP-glucuronate <=> 4-(Methylnitrosamino)-1-(3-pyridyl)-1-butanol glucuronide + UDP (R09426, EC 2.4.1.17). Catalysed by glucuronosyltransferase: 126489061, 126489062, 126489063, 126489064, 126489066, 126489067, 126489487, 126506227, 126506291, 126506292, 126506293, 126506294, 126506295, 126506298, 126506606, 126514270.
Links 4-(Methylnitrosamino)-1-(3-pyridyl)-1-butanol and NNAL-N-glucuronide. 4-(Methylnitrosamino)-1-(3-pyridyl)-1-butanol + UDP-glucuronate <=> NNAL-N-glucuronide + UDP (R09427, EC 2.4.1.17). Catalysed by glucuronosyltransferase: 126489061, 126489062, 126489063, 126489064, 126489066, 126489067, 126489487, 126506227, 126506291, 126506292, 126506293, 126506294, 126506295, 126506298, 126506606, 126514270.
4-(N-Nitrosomethylamino)-1-(3-pyridyl)-1-butanone => 4-[(Hydroxymethyl)nitrosoamino]-1-(3-pyridinyl)-1-butanone. 4-(N-Nitrosomethylamino)-1-(3-pyridyl)-1-butanone + Oxygen + NADPH + H+ <=> 4-[(Hydroxymethyl)nitrosoamino]-1-(3-pyridinyl)-1-butanone + H2O + NADP+ (R09421, EC 1.14.14.-). Catalysed by cytochrome P450 family 2 subfamily E1: Cyp2e1.
4-(N-Nitrosomethylamino)-1-(3-pyridyl)-1-butanone => 4-Hydroxy-4-(methylnitrosoamino)-1-(3-pyridinyl)-1-butanone. 4-(N-Nitrosomethylamino)-1-(3-pyridyl)-1-butanone + Oxygen + NADPH + H+ <=> 4-Hydroxy-4-(methylnitrosoamino)-1-(3-pyridinyl)-1-butanone + H2O + NADP+ (R09423, EC 1.14.14.1). Catalysed by cytochrome P450 family 1 subfamily A1: 126507531.
7-Hydroxymethyl-12-methylbenz[a]anthracene => 7-Hydroxymethyl-12-methylbenz[a]anthracene sulfate. 7-Hydroxymethyl-12-methylbenz[a]anthracene + 3'-Phosphoadenylyl sulfate <=> 7-Hydroxymethyl-12-methylbenz[a]anthracene sulfate + Adenosine 3',5'-bisphosphate (R09444, EC 2.8.2.14). Catalysed by bile-salt sulfotransferase: 126494651, 126494652, 126494653, 126494654, 126494655, 126496033.
7,12-Dimethylbenz[a]anthracene => 7,12-Dimethylbenz[a]anthracene 5,6-oxide. 7,12-Dimethylbenz[a]anthracene + Oxygen + NADPH + H+ <=> 7,12-Dimethylbenz[a]anthracene 5,6-oxide + H2O + NADP+ (R09442, EC 1.14.14.1). Catalysed by cytochrome P450 family 1 subfamily A1: 126507531; cytochrome P450 family 1 subfamily B1: Cyp1b1.
7,12-Dimethylbenz[a]anthracene 5,6-oxide => trans-5,6-Dihydro-5,6-dihydroxy-7,12-dimethylbenz[a]anthracene. 7,12-Dimethylbenz[a]anthracene 5,6-oxide + H2O <=> trans-5,6-Dihydro-5,6-dihydroxy-7,12-dimethylbenz[a]anthracene (R09443, EC 3.3.2.9). Catalysed by microsomal epoxide hydrolase: 126502146, 126502147.
